FAD biosynthesis in Sphingobium fontiphilum

Class: Cofactor biosynthesis. Proteins placed by automatic annotation (unreviewed entries).

Sub-pathway: FAD from FMN
Step 1 of 1: FAD synthase (EC 2.7.7.2); riboflavin kinase (EC 2.7.1.26). Genes: GGR44_000216 (A0A7W6GMA9)
  FMN + ATP + H(+) = FAD + diphosphate [RHEA:17237]
  riboflavin + ATP = FMN + ADP + H(+) [RHEA:14357]
